# Mycolic acid biosynthesis - Streptococcus pluranimalium
KEGG pathway splr00074
Organism: Streptococcus pluranimalium (Prokaryotes > Bacteria > Bacilli > Streptococcus)
The steps and any description are KEGG's general ones. This genome's genes are matched to them by orthology.
Class: Metabolism > Lipid metabolism

Reactions:
Malonyl-CoA + Acyl-carrier protein => Malonyl-[acyl-carrier protein]. Malonyl-CoA + Acyl-carrier protein <=> CoA + Malonyl-[acyl-carrier protein] (R01626, EC 2.3.1.39). Catalysed by [acyl-carrier-protein] S-malonyltransferase: fabD (C0J00_01580).
Apo-[acyl-carrier protein] => Acyl-carrier protein. CoA + Apo-[acyl-carrier protein] <=> Adenosine 3',5'-bisphosphate + Acyl-carrier protein (R01625, EC 2.7.8.7). Catalysed by holo-[acyl-carrier protein] synthase: C0J00_08345.

Other genes on the map:
C0J00_00310: acyl carrier protein [K02078]
C0J00_01570: acyl carrier protein [K02078]
